DTTP biosynthesis in Thalassovita taeanensis

Class: Pyrimidine metabolism. Proteins placed by automatic annotation (unreviewed entries).

Member: thymidylate synthase (EC 2.1.1.45). Genes: thyA (SAMN04488092_109106, A0A1H9HG28)
  dUMP + (6R)-5,10-methylene-5,6,7,8-tetrahydrofolate = 7,8-dihydrofolate + dTMP [RHEA:12104]
